1,6-anhydro-N-acetylmuramate degradation in Actinocrispum wychmicini

Class: Amino-sugar metabolism. Proteins placed by automatic annotation (unreviewed entries).

Member: anhydro-N-acetylmuramic acid kinase (EC 2.7.1.170). Genes: anmK (EV192_106460, A0A4R2JS38)
  1,6-anhydro-N-acetyl-beta-muramate + ATP + H2O = N-acetyl-D-muramate 6-phosphate + ADP + H(+) [RHEA:24952]
